Organism: Fragaria vesca
Source: MapMan bin assignment (PLAZA 5.0)

Plastid (21):
FvH4_2g23600, FvH4_2g10480, FvH4_4g30590, FvH4_5g16720, FvH4_6g10330, FvH4_3g05720, FvH4_7g15870, FvH4_2g07780, FvH4_5g18390, FvH4_3g05710, FvH4_3g23650, FvH4_2g39070, FvH4_5g30610, FvH4_5g02610, FvH4_6g18610, FvH4_7g30210, FvH4_5g25940, FvH4_7g30940, FvH4_6g47773, FvH4_4g36030, FvH4_6g37080

Mitochondrion and peroxisome (11):
FvH4_2g11510, FvH4_2g40140, FvH4_2g41351, FvH4_3g07330, FvH4_3g25550, FvH4_3g28070, FvH4_4g02980, FvH4_6g19490, FvH4_6g25160, FvH4_7g13200, FvH4_7g27470

MapMan bin: Cell cycle organisation > organelle division
Identifier: 13.6
Parent bin: Cell cycle organisation
Child terms with annotated genes: Cell cycle organisation > organelle division > plastid division (21); Cell cycle organisation > organelle division > mitochondrion and peroxisome division (11)
